MapMan bin: Vesicle trafficking > post-Golgi trafficking > clathrin coated vesicle (CCV) machinery > CCV plasma membrane detachment
Species: Populus trichocarpa
Database: MapMan bin assignment (PLAZA 5.0)
Identifier: 22.3.1.9
Parent bin: Vesicle trafficking > post-Golgi trafficking > clathrin coated vesicle (CCV) machinery
Child terms with annotated genes: Vesicle trafficking > post-Golgi trafficking > clathrin coated vesicle (CCV) machinery > CCV plasma membrane detachment > dynamin (DRP2) (3)

Vesicle trafficking > post-Golgi trafficking > clathrin coated vesicle (CCV) machinery > CCV plasma membrane detachment > dynamin (DRP2) (3):
LOC18096593, LOC18098358, LOC18108411
